Aminobenzoate degradation - Vibrio atlanticus
KEGG pathway vsp00627
Organism: Vibrio atlanticus (Prokaryotes > Bacteria > other Gammaproteobacteria > Vibrio)
Genes are placed on KEGG's reference pathway by orthology. The organism may not use every step.
Class: Metabolism > Xenobiotics biodegradation and metabolism

[Reactions]
* Benzoyl phosphate => Benzoate. Benzoyl phosphate + H2O <=> Benzoate + Orthophosphate (R01421, EC 3.6.1.7). Catalysed by acylphosphatase: VS_1397.
* Phenol => 4-Hydroxybenzoate. 4-Hydroxybenzoate <=> Phenol + CO2 (R01238, EC 4.1.1.61). Catalysed by flavin prenyltransferase: VS_2769.
